Organism: Arabidopsis lyrata
Source: AlyrataCyc enzyme list, placed on PMN pathways by enzyme name (computationally predicted pathway/genome database)

Reactions in order:
1. hν [cytosol] + 2 plastoquinone + 4 H+ [out] + 2 H2O [in] => 2 plastoquinol + 4 H+ [in] + dioxygen [in] (EC 1.10.3.9)
   enzyme: photosystem II, encoded by AL7G40010, AL7G32830, AL6G22110, AL5G11050, AL3G43810, AL3G10730, AL3G10726, AL96U10030, AL3G43780, AL4G23330, AL4G25720, AL2G21312, AL2G20620, AL2G20840, AL2G25570, AL2G26440, AL2G21660, AL2G21314, AL2G25560, AL2G37260, AL5G38020, AL2G21650, AL2G36590, AL2G20610, AL2G39500, AL1G16690, AL1G52370, AL8G44940, AL4G25450
2. a plastoquinol + 2 oxidized plastocyanin [in] + 2 H+ [out] => a plastoquinone + 4 H+ [in] + 2 reduced plastocyanin [in] (EC 7.1.1.6)
   enzyme: plastoquinol-plastocyanin reductase, encoded by AL6G49650, AL2G21570, AL2G21670, AL2G20662, AL2G20600
3. hν [cytosol] + a reduced plastocyanin [in] + an oxidized ferredoxin [iron-sulfur] cluster [out] => an oxidized plastocyanin [in] + a reduced ferredoxin [iron-sulfur] cluster [out] (EC 1.97.1.12)
   enzyme: photosystem I, encoded by AL6G16800, AL3G44500, AL3G28820, AL3G47830, AL2G21380, AL5G20600, AL2G20770, AL1G18790, AL2G20780, AL2G21370, AL1G63740, AL1G49710, AL1G44320, AL8G41300, AL4G46290, AL9U11740, AL9U11952, AL7G23750, AL6G50160
4. NADP+ [out] + H+ [out] + 2 reduced ferredoxin [iron-sulfur] cluster [out] <=> 2 oxidized ferredoxin [iron-sulfur] cluster [out] + NADPH [out] (EC 1.18.1.2)
   enzyme: ferredoxin-NADP+ reductase, encoded by AL6G48980, AL1G32800, AL1G44540, AL8G45340
5. glycerone phosphate + D-glyceraldehyde 3-phosphate <=> β-D-fructofuranose 1,6-bisphosphate (EC 4.1.2.13)
   enzyme: fructose-bisphosphate aldolase, encoded by AL6G13200, AL7G26380, AL7G26400, AL4G10470, AL4G32640, AL5G33720, AL5G10090, AL7G10870
   follows step 13
6. β-D-fructofuranose 1,6-bisphosphate + H2O => β-D-fructofuranose 6-phosphate + phosphate (EC 3.1.3.11; location: periplasm (sensu Gram-negative Bacteria), cytosol)
   enzyme: fructose-1,6-bisphosphatase, encoded by AL3G15590, AL5G35060, AL8G41740, AL1G51790, AL1G19370
7. β-D-fructofuranose 6-phosphate + D-glyceraldehyde 3-phosphate <=> D-erythrose 4-phosphate + D-xylulose 5-phosphate (EC 2.2.1.1)
   enzyme: transketolase, encoded by AL5G43060
8. D-xylulose 5-phosphate <=> D-ribulose 5-phosphate (EC 5.1.3.1)
   enzyme: ribulose-phosphate 3-epimerase, encoded by AL3G10280, AL2G11990, AL2G11870, AL2G11950, AL2G11920, AL8G38080
   follows step 16
9. D-ribulose 5-phosphate + ATP => H+ + D-ribulose-1,5-bisphosphate + ADP (EC 2.7.1.19)
   enzyme: phosphoribulokinase, encoded by AL1G46130
   follows step 17
10. D-ribulose-1,5-bisphosphate + CO2 + H2O => 2 3-phospho-D-glycerate + 2 H+ (EC 4.1.1.39)
   enzyme: ribulose bisphosphate carboxylase, encoded by AL7G52160, AL7G52170, AL7G52150, AL2G21070, AL2G20669, AL2G21520, AL2G25460
11. 3-phospho-D-glycerate + ATP <=> 3-phospho-D-glyceroyl phosphate + ADP (EC 2.7.2.3)
   enzyme: phosphoglycerate kinase, encoded by AL3G24470, AL1G64500, AL2G40190
12. 3-phospho-D-glyceroyl phosphate + NADPH + H+ => D-glyceraldehyde 3-phosphate + phosphate + NADP+ (EC 1.2.1.13)
   enzyme: glyceraldehyde-3-phosphate dehydrogenase, encoded by AL3G14020, AL1G24540, AL5G15490, AL2G40170, AL1G51430, AL1G28420, AL1G25200
13. D-glyceraldehyde 3-phosphate <=> glycerone phosphate (EC 5.3.1.1)
   enzyme: triose-phosphate isomerase, encoded by AL4G10260, AL5G36590
14. D-sedoheptulose 1,7-bisphosphate <=> glycerone phosphate + D-erythrose 4-phosphate (EC 4.1.2.13)
   no enzyme is linked to this step in the database
15. H2O + D-sedoheptulose 1,7-bisphosphate => D-sedoheptulose 7-phosphate + phosphate (EC 3.1.3.37)
   enzyme: sedoheptulose bisphosphatase, encoded by AL5G37090
16. D-sedoheptulose 7-phosphate + D-glyceraldehyde 3-phosphate <=> D-ribose 5-phosphate + D-xylulose 5-phosphate (EC 2.2.1.1)
   enzyme: transketolase, encoded by AL5G43060
17. D-ribose 5-phosphate <=> D-ribulose 5-phosphate (EC 5.3.1.6)
   enzyme: ribose-5-phosphate isomerase, encoded by AL3G15170, AL5G10250, AL3G14950, AL2G30680, AL8G15300

Genes (103): AL7G40010, AL7G32830, AL6G22110, AL5G11050, AL3G43810, AL3G10730, AL3G10726, AL96U10030, AL3G43780, AL4G23330, AL4G25720, AL2G21312, AL2G20620, AL2G20840, AL2G25570, AL2G26440, AL2G21660, AL2G21314, AL2G25560, AL2G37260, AL5G38020, AL2G21650, AL2G36590, AL2G20610, AL2G39500, AL1G16690, AL1G52370, AL8G44940, AL4G25450, AL6G49650, AL2G21570, AL2G21670, AL2G20662, AL2G20600, AL6G16800, AL3G44500, AL3G28820, AL3G47830, AL2G21380, AL5G20600, AL2G20770, AL1G18790, AL2G20780, AL2G21370, AL1G63740, AL1G49710, AL1G44320, AL8G41300, AL4G46290, AL9U11740, AL9U11952, AL7G23750, AL6G50160, AL6G48980, AL1G32800, AL1G44540, AL8G45340, AL6G13200, AL7G26380, AL7G26400, AL4G10470, AL4G32640, AL5G33720, AL5G10090, AL7G10870, AL3G15590, AL5G35060, AL8G41740, AL1G51790, AL1G19370, AL5G43060, AL3G10280, AL2G11990, AL2G11870, AL2G11950, AL2G11920, AL8G38080, AL1G46130, AL7G52160, AL7G52170, AL7G52150, AL2G21070, AL2G20669, AL2G21520, AL2G25460, AL3G24470, AL1G64500, AL2G40190, AL3G14020, AL1G24540, AL5G15490, AL2G40170, AL1G51430, AL1G28420, AL1G25200, AL4G10260, AL5G36590, AL5G37090, AL3G15170, AL5G10250, AL3G14950, AL2G30680, AL8G15300

This is the pathway oxygenic photosynthesis

Identifier: PHOTOALL-PWY
Synonyms: C3 photosynthesis
Pathway class: Photosynthesis
Sub-pathways: Calvin-Benson-Bassham cycle; photosynthesis light reactions
Linked pathways: CO2 -> CO2 input
Expected taxonomic range: Glaucocystophyceae; Haptophyceae; Rhizaria; stramenopiles; Cryptophyta; Euglenozoa; Rhodophyta; Cyanobacteriota; Viridiplantae

Summary (from the reference record of this pathway):
Photosynthesis is a process in which energy from sunlight is harvested and used to fix CO2 into carbohydrates. Photosynthesis occurrs in bacteria, algae, phytoplankton and higher plants. During photosynthesis the solar energy is trapped by light-harvesting complexes, and used to split a donor molecule, generating high potential electrons that are channeled to NADP+, forming NADPH, which can be used to reduce CO2.

In oxygenic photosynthesis the donor molecule is water, resulting in the release of molecular dioxygen. Some bacteria perform anoxygenic photosynthesis, in which different donor molecules are used for production of high potential electrons. An example are phototrophic sufur bacteria, which use sulfide, releasing molecular sulfur as a by-product.

Photosynthesis is divided into two general subprocesses: the "light reactions" and the "dark reactions". The light reactions comprise the trapping of sunlight, the production of NADPH and ATP, and the release of molecular dioxygen (see photosynthesis light reactions).

The dark reactions, better known as the Calvin-Benson-Bassham cycle, comprise of the use of NADPH and ATP to fix CO2 and produce carbohydrates.
